# Staphylococcus aureus BB155

Carbohydrate-active enzymes of this genome, by CAZy family (locus or protein name [GenBank protein]).
Taxonomy ID: 1280
Lineage: cellular organisms; Bacteria; Bacillati; Bacillota; Bacilli; Caryophanales; Staphylococcaceae; Staphylococcus
Glycoside Hydrolases (GH) in 15 proteins; GlycosylTransferases (GT) in 21 proteins; Polysaccharide Lyases (PL) in 1 proteins; Carbohydrate Esterases (CE) in 2 proteins; Carbohydrate-Binding Modules (CBM) in 5 proteins

GH1 (2): SABB155_01900 [CRL31760.1]; SABB155_20520 [CRL38225.1]
GH13 (2): SABB155_14080 [CRL35832.1]; SABB155_03590 [CRL32186.1]
GH32 (1): SABB155_19080 [CRL37655.1]
GH73 (5): SABB155_24910 [CRL39824.1]; SABB155_17650 [CRL37178.1]; SABB155_08960 [CRL34056.1]; SABB155_21640 [CRL38666.1]; SABB155_16610 [CRL36767.1]
GH170 (1): SABB155_01200 [CRL31690.1]
GHnc (4): SABB155_19620 [CRL37855.1]; SABB155_05780 [CRL32931.1]; SABB155_13360 [CRL35605.1]; SABB155_24160 [CRL39530.1]
GT2 (4): SABB155_01810 [CRL31752.1]; SABB155_25170 [CRL39901.1]; SABB155_05240 [CRL32760.1]; SABB155_06480 [CRL33182.1]
GT4 (8): SABB155_04490 [CRL32523.1]; SABB155_12950 [CRL35445.1]; SABB155_00650 [CRL31633.1]; SABB155_00930 [CRL31662.1]; SABB155_24950 [CRL39835.1]; SABB155_00900 [CRL31659.1]; SABB155_08792 (fragment) [CRL33978.1]; SABB155_04500 [CRL32526.1]
GT8 (1): SABB155_24940 [CRL39832.1]
GT26 (1): SABB155_05200 [CRL32738.1]
GT28 (2): SABB155_12570 [CRL35301.1]; SABB155_08620 [CRL33889.1]
GT51 (3): SABB155_17580 [CRL37151.1]; SABB155_12870 [CRL35408.1]; SABB155_16170 [CRL36599.1]
GT119 (2): SABB155_09550 [CRL34216.1]; SABB155_19510 [CRL37816.1]
PL8 (1): SABB155_16940 [CRL36886.1]
CE4 (1): SABB155_25190 [CRL39909.1]
CE9 (1): SABB155_06450 [CRL33170.1]
CBM50 (3): SABB155_13160 [CRL35522.1]; SABB155_00460 [CRL31614.1]; SABB155_06980 [CRL33361.1]
CBM50+CBM50 (1): SABB155_06090 [CRL33052.1]
CBM50+CBM50+CBM50 (1): SABB155_03490 [CRL32160.1]